A KEGG organism pathway
Organism: Macrococcus epidermidis (Prokaryotes > Bacteria > Bacilli > Macrococcus)
The steps and any description are KEGG's general ones. This genome's genes are matched to them by orthology.
Only part of this genome's gene assignments is listed here.

Genes:
  ffs (KFV12_13065): signal recognition particle 4.5S RNA [K01983]
  secA (KFV12_03895): preprotein translocase subunit SecA [K03070; EC 7.4.2.8]
  secE (KFV12_12630): preprotein translocase subunit SecE [K03073]
  secG (KFV12_04040): preprotein translocase subunit SecG [K03075]
  secY (KFV12_01825): preprotein translocase subunit SecY [K03076]
  lepB (KFV12_04465): signal peptidase I [K03100; EC 3.4.21.89]
  lepB (KFV12_04470): signal peptidase I [K03100; EC 3.4.21.89]
  lepB (KFV12_05675): signal peptidase I [K03100; EC 3.4.21.89]
  lspA (KFV12_05380): signal peptidase II [K03101; EC 3.4.23.36]
  ffh (KFV12_05910): signal recognition particle protein [K03106; EC 3.6.5.4]
  ftsY (KFV12_05900): fused signal recognition particle receptor [K03110]
  tatA (KFV12_11470): sec-independent protein translocase protein TatA [K03116]
  tatC (KFV12_11465): sec-independent protein translocase protein TatC [K03118]
  yajC (KFV12_08735): preprotein translocase subunit YajC [K03210]
  yidC (KFV12_11210): YidC/Oxa1 family membrane protein insertase [K03217]
  yidC (KFV12_11630): YidC/Oxa1 family membrane protein insertase [K03217]
  secDF (KFV12_08730): SecD/SecF fusion protein [K12257]

The pathway described above: Protein export - Macrococcus epidermidis
KEGG pathway mepi03060
Class: Genetic Information Processing > Folding, sorting and degradation
